A KEGG organism pathway
Organism: Ruania alkalisoli (Prokaryotes > Bacteria > Actinomycetota > Ruania)
Projected from a reference pathway through KEGG orthologs, so not all of it need apply to this organism.

Reaction sequence 1:
(1) 5-Phospho-alpha-D-ribose 1-diphosphate + L-Glutamine => 5-Phosphoribosylamine. 5-Phosphoribosylamine + Diphosphate + L-Glutamate <=> L-Glutamine + 5-Phospho-alpha-D-ribose 1-diphosphate + H2O (R01072, EC 2.4.2.14). Catalysed by amidophosphoribosyltransferase: IM660_16620.
(2) 5-Phosphoribosylamine => 5'-Phosphoribosylglycinamide. ATP + 5-Phosphoribosylamine + Glycine <=> ADP + Orthophosphate + 5'-Phosphoribosylglycinamide (R04144, EC 6.3.4.13). Catalysed by phosphoribosylamine---glycine ligase: purD (IM660_16860).
(3) 5'-Phosphoribosylglycinamide => 5'-Phosphoribosyl-N-formylglycinamide. 10-Formyltetrahydrofolate + 5'-Phosphoribosylglycinamide <=> Tetrahydrofolate + 5'-Phosphoribosyl-N-formylglycinamide (R04325, EC 2.1.2.2). Catalysed by phosphoribosylglycinamide formyltransferase 1: IM660_05390.
(4) 5'-Phosphoribosyl-N-formylglycinamide => 2-(Formamido)-N1-(5'-phosphoribosyl)acetamidine. ATP + 5'-Phosphoribosyl-N-formylglycinamide + L-Glutamine + H2O <=> ADP + Orthophosphate + 2-(Formamido)-N1-(5'-phosphoribosyl)acetamidine + L-Glutamate (R04463, EC 6.3.5.3). Catalysed by phosphoribosylformylglycinamidine synthase subunit PurS: purS (IM660_16835); phosphoribosylformylglycinamidine synthase subunit PurQ / glutaminase: purQ (IM660_16840); phosphoribosylformylglycinamidine synthase subunit PurL: purL (IM660_16670).
(5) 2-(Formamido)-N1-(5'-phosphoribosyl)acetamidine => Aminoimidazole ribotide. ATP + 2-(Formamido)-N1-(5'-phosphoribosyl)acetamidine <=> ADP + Orthophosphate + Aminoimidazole ribotide (R04208, EC 6.3.3.1). Catalysed by phosphoribosylformylglycinamidine cyclo-ligase: IM660_16615.
(6) Aminoimidazole ribotide => 5-Carboxyamino-1-(5-phospho-D-ribosyl)imidazole. ATP + Aminoimidazole ribotide + HCO3- <=> ADP + Orthophosphate + 5-Carboxyamino-1-(5-phospho-D-ribosyl)imidazole (R07404, EC 6.3.4.18). Catalysed by 5-(carboxyamino)imidazole ribonucleotide synthase: IM660_14205.
(7) 5-Carboxyamino-1-(5-phospho-D-ribosyl)imidazole <=> 1-(5-Phospho-D-ribosyl)-5-amino-4-imidazolecarboxylate (R07405, EC 5.4.99.18). Catalysed by 5-(carboxyamino)imidazole ribonucleotide mutase: purE (IM660_14200).
(8) 1-(5-Phospho-D-ribosyl)-5-amino-4-imidazolecarboxylate <=> 1-(5'-Phosphoribosyl)-5-amino-4-(N-succinocarboxamide)-imidazole. ATP + 1-(5-Phospho-D-ribosyl)-5-amino-4-imidazolecarboxylate + L-Aspartate <=> ADP + Orthophosphate + 1-(5'-Phosphoribosyl)-5-amino-4-(N-succinocarboxamide)-imidazole (R04591, EC 6.3.2.6). Catalysed by phosphoribosylaminoimidazole-succinocarboxamide synthase: IM660_16825.
(9) 1-(5'-Phosphoribosyl)-5-amino-4-(N-succinocarboxamide)-imidazole <=> 1-(5'-Phosphoribosyl)-5-amino-4-imidazolecarboxamide. 1-(5'-Phosphoribosyl)-5-amino-4-(N-succinocarboxamide)-imidazole <=> Fumarate + 1-(5'-Phosphoribosyl)-5-amino-4-imidazolecarboxamide (R04559, EC 4.3.2.2). Catalysed by adenylosuccinate lyase: purB (IM660_18485).
(10) 1-(5'-Phosphoribosyl)-5-amino-4-imidazolecarboxamide => 1-(5'-Phosphoribosyl)-5-formamido-4-imidazolecarboxamide. 10-Formyltetrahydrofolate + 1-(5'-Phosphoribosyl)-5-amino-4-imidazolecarboxamide <=> Tetrahydrofolate + 1-(5'-Phosphoribosyl)-5-formamido-4-imidazolecarboxamide (R04560, EC 2.1.2.3). Catalysed by phosphoribosylaminoimidazolecarboxamide formyltransferase / IMP cyclohydrolase: purH (IM660_05395).
(11) 1-(5'-Phosphoribosyl)-5-formamido-4-imidazolecarboxamide <=> IMP. IMP + H2O <=> 1-(5'-Phosphoribosyl)-5-formamido-4-imidazolecarboxamide (R01127, EC 3.5.4.10). Catalysed by phosphoribosylaminoimidazolecarboxamide formyltransferase / IMP cyclohydrolase: purH.

Reaction sequence 2:
(1) IMP => Xanthosine 5'-phosphate. IMP + NAD+ + H2O <=> Xanthosine 5'-phosphate + NADH + H+ (R01130, EC 1.1.1.205). Catalysed by IMP dehydrogenase: guaB (IM660_14905), IM660_05225.
(2) Xanthosine 5'-phosphate => GMP. ATP + Xanthosine 5'-phosphate + Ammonia <=> AMP + Diphosphate + GMP (R01230, EC 6.3.5.2). Catalysed by GMP synthase (glutamine-hydrolysing): guaA (IM660_05280), IM660_12775. Alternatively: ATP + Xanthosine 5'-phosphate + L-Glutamine + H2O <=> AMP + Diphosphate + GMP + L-Glutamate (R01231, EC 6.3.5.2). Catalysed by GMP synthase (glutamine-hydrolysing): guaA, IM660_12775.
(3) GMP <=> GDP. ATP + GMP <=> ADP + GDP (R00332, EC 2.7.4.8). Catalysed by guanylate kinase: gmk (IM660_09805).
(4) GDP <=> GTP. ATP + GDP <=> ADP + GTP (R00330, EC 2.7.4.6). Catalysed by nucleoside-diphosphate kinase: ndk (IM660_07345).

Reaction sequence 3:
(1) IMP => N6-(1,2-Dicarboxyethyl)-AMP. GTP + IMP + L-Aspartate <=> GDP + Orthophosphate + N6-(1,2-Dicarboxyethyl)-AMP (R01135, EC 6.3.4.4). Catalysed by adenylosuccinate synthase: IM660_16870.
(2) N6-(1,2-Dicarboxyethyl)-AMP => AMP. N6-(1,2-Dicarboxyethyl)-AMP <=> Fumarate + AMP (R01083, EC 4.3.2.2). Catalysed by adenylosuccinate lyase: purB.
(3) AMP <=> ADP. ATP + AMP <=> 2 ADP (R00127, EC 2.7.4.3). Catalysed by adenylate kinase: IM660_15150.
(4) ADP <=> ATP. ATP + NDP <=> ADP + Nucleoside triphosphate (R00331, EC 2.7.4.6). Catalysed by nucleoside-diphosphate kinase: ndk.

Reaction sequence 4:
(1) ADP => dADP. dADP + Thioredoxin disulfide + H2O <=> Thioredoxin + ADP (R02017, EC 1.17.4.1). Catalysed by ribonucleoside-diphosphate reductase alpha chain: nrdE (IM660_01000); ribonucleoside-diphosphate reductase beta chain: nrdF (IM660_01005).
(2) dADP <=> dATP. ATP + dADP <=> ADP + dATP (R01137, EC 2.7.4.6). Catalysed by nucleoside-diphosphate kinase: ndk.
(3) New starting compound: GDP => dGDP. dGDP + Thioredoxin disulfide + H2O <=> GDP + Thioredoxin (R02019, EC 1.17.4.1). Catalysed by ribonucleoside-diphosphate reductase alpha chain: nrdE; ribonucleoside-diphosphate reductase beta chain: nrdF.
(4) dGDP <=> dGTP. ATP + dGDP <=> ADP + dGTP (R01857, EC 2.7.4.6). Catalysed by nucleoside-diphosphate kinase: ndk.
(5) New starting compound: CDP => dCDP. dCDP + Thioredoxin disulfide + H2O <=> Thioredoxin + CDP (R02024, EC 1.17.4.1). Catalysed by ribonucleoside-diphosphate reductase alpha chain: nrdE; ribonucleoside-diphosphate reductase beta chain: nrdF.
(6) dCDP => dCTP. ATP + dCDP <=> ADP + dCTP (R02326, EC 2.7.4.6). Catalysed by nucleoside-diphosphate kinase: ndk.
(7) New starting compound: UDP => dUDP. dUDP + Thioredoxin disulfide + H2O <=> Thioredoxin + UDP (R02018, EC 1.17.4.1). Catalysed by ribonucleoside-diphosphate reductase alpha chain: nrdE; ribonucleoside-diphosphate reductase beta chain: nrdF.
(8) dUDP => dUTP. ATP + dUDP <=> ADP + dUTP (R02331, EC 2.7.4.6). Catalysed by nucleoside-diphosphate kinase: ndk.

Reaction sequence 5 (genes listed for only part of it):
(1) AMP => IMP. Reaction R00181. No gene is listed for this step.
(2) IMP => Inosine. IMP + H2O <=> Inosine + Orthophosphate (R01126, EC 3.1.3.5). Catalysed by 5'-nucleotidase: IM660_16650; 5'-nucleotidase: IM660_16925; 5'/3'-nucleotidase: IM660_16525.
(3) From the substrate of step 1: AMP => Adenosine. AMP + H2O <=> Adenosine + Orthophosphate (R00183, EC 3.1.3.5). Catalysed by 5'-nucleotidase: IM660_16650; 5'-nucleotidase: IM660_16925; 5'/3'-nucleotidase: IM660_16525.
(4) Adenosine => Inosine. Adenosine + H2O <=> Inosine + Ammonia (R01560, EC 3.5.4.4). Catalysed by adenosine deaminase: IM660_15370, IM660_05560; purine-nucleoside/S-methyl-5'-thioadenosine phosphorylase / adenosine deaminase: IM660_07950.
(5) Inosine <=> Hypoxanthine. Inosine + Orthophosphate <=> Hypoxanthine + alpha-D-Ribose 1-phosphate (R01863, EC 2.4.2.1). Catalysed by purine-nucleoside phosphorylase: IM660_05645; purine-nucleoside/S-methyl-5'-thioadenosine phosphorylase / adenosine deaminase: IM660_07950.
(6) Hypoxanthine => Xanthine. Reaction R01768 or R01769. No gene is listed for this step.
(7) Xanthine => Urate. Reaction R02103 or R02107. No gene is listed for this step.

Reaction sequence 6 (genes listed for only part of it):
(1) GMP => Guanosine. GMP + H2O <=> Guanosine + Orthophosphate (R01227, EC 3.1.3.5). Catalysed by 5'-nucleotidase: IM660_16650; 5'-nucleotidase: IM660_16925; 5'/3'-nucleotidase: IM660_16525.
(2) Guanosine <=> Guanine. Guanosine + Orthophosphate <=> Guanine + alpha-D-Ribose 1-phosphate (R02147, EC 2.4.2.1). Catalysed by purine-nucleoside phosphorylase: IM660_05645; purine-nucleoside/S-methyl-5'-thioadenosine phosphorylase / adenosine deaminase: IM660_07950.
(3) Guanine => Xanthine. Reaction R01676. No gene is listed for this step.
(4) Xanthine => Urate. Reaction R02103 or R02107. No gene is listed for this step.

Further reactions:
  D-Ribose 5-phosphate => 5-Phospho-alpha-D-ribose 1-diphosphate. ATP + D-Ribose 5-phosphate <=> AMP + 5-Phospho-alpha-D-ribose 1-diphosphate (R01049, EC 2.7.6.1). Catalysed by ribose-phosphate pyrophosphokinase: IM660_05095, IM660_10175.
  1-(5'-Phosphoribosyl)-5-amino-4-imidazolecarboxamide <=> 5-Amino-4-imidazolecarboxyamide. 1-(5'-Phosphoribosyl)-5-amino-4-imidazolecarboxamide + Diphosphate <=> 5-Amino-4-imidazolecarboxyamide + 5-Phospho-alpha-D-ribose 1-diphosphate (R04378, EC 2.4.2.7). Catalysed by adenine phosphoribosyltransferase: IM660_09995.
  Hypoxanthine => IMP. IMP + Diphosphate <=> Hypoxanthine + 5-Phospho-alpha-D-ribose 1-diphosphate (R01132, EC 2.4.2.8). Catalysed by hypoxanthine phosphoribosyltransferase: hpt (IM660_03640).
  Adenine <=> Deoxyadenosine. Deoxyadenosine + Orthophosphate <=> Adenine + 2-Deoxy-D-ribose 1-phosphate (R02557, EC 2.4.2.1). Catalysed by purine-nucleoside phosphorylase: IM660_05645.
  dAMP <=> dADP. ATP + dAMP <=> ADP + dADP (R01547, EC 2.7.4.3). Catalysed by adenylate kinase: IM660_15150.
  dAMP <=> Deoxyadenosine. dAMP + H2O <=> Deoxyadenosine + Orthophosphate (R02088, EC 3.1.3.5). Catalysed by 5'-nucleotidase: IM660_16650; 5'-nucleotidase: IM660_16925; 5'/3'-nucleotidase: IM660_16525.
  Deoxyadenosine => Deoxyinosine. Deoxyadenosine + H2O <=> Deoxyinosine + Ammonia (R02556, EC 3.5.4.4). Catalysed by adenosine deaminase: IM660_15370, IM660_05560.
  Deoxyinosine <=> Hypoxanthine. Deoxyinosine + Orthophosphate <=> Hypoxanthine + 2-Deoxy-D-ribose 1-phosphate (R02748, EC 2.4.2.1). Catalysed by purine-nucleoside phosphorylase: IM660_05645.
  AMP <=> Adenine. AMP + Diphosphate <=> Adenine + 5-Phospho-alpha-D-ribose 1-diphosphate (R00190, EC 2.4.2.7). Catalysed by adenine phosphoribosyltransferase: IM660_09995.
  Adenosine <=> Adenine. Adenosine + Orthophosphate <=> Adenine + alpha-D-Ribose 1-phosphate (R01561, EC 2.4.2.1). Catalysed by purine-nucleoside phosphorylase: IM660_05645; purine-nucleoside/S-methyl-5'-thioadenosine phosphorylase / adenosine deaminase: IM660_07950.
  Xanthine => Xanthosine 5'-phosphate. Xanthosine 5'-phosphate + Diphosphate <=> Xanthine + 5-Phospho-alpha-D-ribose 1-diphosphate (R02142, EC 2.4.2.8). Catalysed by hypoxanthine phosphoribosyltransferase: hpt.
  Xanthosine 5'-phosphate => Xanthosine. Xanthosine 5'-phosphate + H2O <=> Xanthosine + Orthophosphate (R02719, EC 3.1.3.5). Catalysed by 5'-nucleotidase: IM660_16650; 5'-nucleotidase: IM660_16925; 5'/3'-nucleotidase: IM660_16525.
  Xanthosine <=> Xanthine. Xanthosine + Orthophosphate <=> Xanthine + alpha-D-Ribose 1-phosphate (R02297, EC 2.4.2.1). Catalysed by purine-nucleoside phosphorylase: IM660_05645.
  ADP => P1,P4-Bis(5'-adenosyl)tetraphosphate. ADP + ATP <=> Orthophosphate + P1,P4-Bis(5'-adenosyl)tetraphosphate (R00126, EC 2.7.7.53). Catalysed by ATP adenylyltransferase: IM660_10075.
  ATP => 3',5'-Cyclic AMP. ATP <=> 3',5'-Cyclic AMP + Diphosphate (R00089, EC 4.6.1.1). Catalysed by adenylate cyclase: IM660_14225, IM660_05605.
  GMP => IMP. IMP + Ammonia + NADP+ <=> GMP + NADPH + H+ (R01134, EC 1.7.1.7). Catalysed by GMP reductase: IM660_10190.
  Guanine => GMP. GMP + Diphosphate <=> Guanine + 5-Phospho-alpha-D-ribose 1-diphosphate (R01229, EC 2.4.2.8). Catalysed by hypoxanthine phosphoribosyltransferase: hpt.
  dGTP => dGMP. dGTP + H2O <=> dGMP + Diphosphate (R01855, EC 3.6.1.-). Catalysed by XTP/dITP diphosphohydrolase: rdgB (IM660_06495).
  dGMP <=> Deoxyguanosine. dGMP + H2O <=> Deoxyguanosine + Orthophosphate (R01968, EC 3.1.3.5). Catalysed by 5'-nucleotidase: IM660_16650; 5'-nucleotidase: IM660_16925; 5'/3'-nucleotidase: IM660_16525.
  dGMP <=> dGDP. ATP + dGMP <=> ADP + dGDP (R02090, EC 2.7.4.8). Catalysed by guanylate kinase: gmk.
  N6-Succino-2-amino-2'-deoxyadenylate => dZMP. N6-Succino-2-amino-2'-deoxyadenylate <=> dZMP + Fumarate (R12851, EC 4.3.2.2). Catalysed by adenylosuccinate lyase: purB.
  dZMP => dZDP. dZMP + ATP <=> dZDP + ADP (R12852, EC 2.7.4.8). Catalysed by guanylate kinase: gmk.
  dZDP => dZTP. dZDP + ATP <=> dZTP + ADP (R12853, EC 2.7.4.6). Catalysed by nucleoside-diphosphate kinase: ndk.
  Deoxyguanosine <=> Guanine. Deoxyguanosine + Orthophosphate <=> Guanine + 2-Deoxy-D-ribose 1-phosphate (R01969, EC 2.4.2.1). Catalysed by purine-nucleoside phosphorylase: IM660_05645.
  dGTP => Deoxyguanosine. dGTP + H2O <=> Deoxyguanosine + Triphosphate (R01856, EC 3.1.5.1). Catalysed by dGTPase: IM660_10865.
  GTP => Guanosine 3'-diphosphate 5'-triphosphate. ATP + GTP <=> AMP + Guanosine 3'-diphosphate 5'-triphosphate (R00429, EC 2.7.6.5). Catalysed by GTP diphosphokinase / guanosine-3',5'-bis(diphosphate) 3'-diphosphatase: IM660_09990.
  Guanosine 3'-diphosphate 5'-triphosphate <=> Guanosine 3',5'-bis(diphosphate). Guanosine 3'-diphosphate 5'-triphosphate + H2O <=> Guanosine 3',5'-bis(diphosphate) + Orthophosphate (R03409, EC 3.6.1.11, 3.6.1.40). Catalysed by exopolyphosphatase / guanosine-5'-triphosphate,3'-diphosphate pyrophosphatase: IM660_18645, IM660_05215.
  Guanosine 3',5'-bis(diphosphate) <=> GDP. Guanosine 3',5'-bis(diphosphate) + H2O <=> GDP + Diphosphate (R00336, EC 3.1.7.2). Catalysed by GTP diphosphokinase / guanosine-3',5'-bis(diphosphate) 3'-diphosphatase: IM660_09990.
  GTP => 3',5'-Cyclic GMP. GTP <=> 3',5'-Cyclic GMP + Diphosphate (R00434, EC 4.6.1.1). Catalysed by adenylate cyclase: IM660_14225, IM660_05605.
  IDP <=> ITP. ATP + IDP <=> ADP + ITP (R00722, EC 2.7.4.6). Catalysed by nucleoside-diphosphate kinase: ndk.
  ITP => IMP. ITP + H2O <=> IMP + Diphosphate (R00720, EC 3.6.1.66). Catalysed by XTP/dITP diphosphohydrolase: rdgB.
  alpha-D-Ribose 1-phosphate <=> D-Ribose 5-phosphate (R01057, EC 5.4.2.2). Catalysed by phosphoglucomutase: IM660_02515.
  XTP => Xanthosine 5'-phosphate. XTP + H2O <=> Xanthosine 5'-phosphate + Diphosphate (R02720, EC 3.6.1.66). Catalysed by XTP/dITP diphosphohydrolase: rdgB.
  dIDP <=> dITP. ATP + dIDP <=> ADP + dITP (R03530, EC 2.7.4.6). Catalysed by nucleoside-diphosphate kinase: ndk.
  dITP => 2'-Deoxyinosine 5'-phosphate. dITP + H2O <=> 2'-Deoxyinosine 5'-phosphate + Diphosphate (R03531, EC 3.6.1.66). Catalysed by XTP/dITP diphosphohydrolase: rdgB.
  3'-AMP => Adenosine. 3'-AMP + H2O <=> Adenosine + Orthophosphate (R01562, EC 3.1.3.6). Catalysed by 5'/3'-nucleotidase: IM660_16525.
  Guanosine 3'-phosphate => Guanosine. Guanosine 3'-phosphate + H2O <=> Guanosine + Orthophosphate (R02148, EC 3.1.3.6). Catalysed by 5'/3'-nucleotidase: IM660_16525.
  Sulfate => Adenylyl sulfate. ATP + Sulfate <=> Diphosphate + Adenylyl sulfate (R00529, EC 2.7.7.4). Catalysed by sulfate adenylyltransferase subunit 1: IM660_16390; sulfate adenylyltransferase subunit 2: IM660_16385.
  Adenylyl sulfate => P1,P4-Bis(5'-adenosyl)tetraphosphate. Adenylyl sulfate + ATP <=> Sulfate + P1,P4-Bis(5'-adenosyl)tetraphosphate (R01618, EC 2.7.7.53). Catalysed by ATP adenylyltransferase: IM660_10075.

Compounds on the reference map, across all species:
ATP; ADP; CO2; Ammonia; AMP; GDP; Glycine; DNA; GTP; RNA; Glyoxylate; 3'-Phosphoadenylyl sulfate; Adenosine 3',5'-bisphosphate; Sulfate; L-Glutamine; ITP; Urea; IDP; D-Ribose 5-phosphate; 5-Phospho-alpha-D-ribose 1-diphosphate; IMP; dATP; GMP; Adenine; Carbamoyl phosphate; dADP; Oxalate; Adenosine; Adenylyl sulfate; Guanine; Hypoxanthine; dGTP; HCO3-; Inosine; ADP-ribose; Deoxyguanosine; dAMP; dGDP; dGMP; Urate; Xanthine; Guanosine; Allantoate; Deoxyadenosine; 3',5'-Cyclic AMP; (S)-Ureidoglycolate; alpha-D-Ribose 1-phosphate; Xanthosine 5'-phosphate; XTP; Oxalureate; 3',5'-Cyclic GMP; Guanosine 3',5'-bis(diphosphate); P1,P4-Bis(5'-adenosyl)tetraphosphate; P1,P4-Bis(5'-guanosyl) tetraphosphate; dIDP; dITP; 3'-AMP; Oxamate; Xanthosine; (S)-Ureidoglycine; (R)(-)-Allantoin; (S)-Allantoin; 2',3'-Cyclic AMP; N-Formiminoglycine; 5-Phosphoribosylamine; Aminoimidazole ribotide; Adenosine tetraphosphate; Inosine 5'-tetraphosphate; N6-(1,2-Dicarboxyethyl)-AMP; 5'-Phosphoribosylglycinamide; 5-Amino-4-imidazolecarboxyamide; 5'-Phosphoribosyl-N-formylglycinamide; P1,P4-Bis(5'-xanthosyl) tetraphosphate; Guanosine 3'-diphosphate 5'-triphosphate; 2-(Formamido)-N1-(5'-phosphoribosyl)acetamidine; 1-(5'-Phosphoribosyl)-5-amino-4-imidazolecarboxamide; 1-(5'-Phosphoribosyl)-5-formamido-4-imidazolecarboxamide; 1-(5-Phospho-D-ribosyl)-5-amino-4-imidazolecarboxylate; 1-(5'-Phosphoribosyl)-5-amino-4-(N-succinocarboxamide)-imidazole; 5-Aminoimidazole; Deoxyinosine; Urate-3-ribonucleoside; 5-Ureido-4-imidazole carboxylate; 5-Amino-4-imidazole carboxylate; Acetyl adenylate; Guanosine 3'-phosphate; 2',3'-Cyclic GMP; Imidazolone; 2'-Deoxyinosine 5'-phosphate; P1,P3-Bis(5'-adenosyl) triphosphate; 5'-Benzoylphosphoadenosine; 5'-Butyrylphosphoinosine; 5-Hydroxyisourate; 5-Hydroxy-2-oxo-4-ureido-2,5-dihydro-1H-imidazole-5-carboxylate; 5-Carboxyamino-1-(5-phospho-D-ribosyl)imidazole; N6-Succino-2-amino-2'-deoxyadenylate; dZMP; dZDP; dZTP; 8-Hydroxyadenine; 2,8-Dihydroxyadenine

Name of this pathway: Purine metabolism - Ruania alkalisoli
KEGG pathway halt00230
Class: Metabolism > Nucleotide metabolism

Modules complete in this genome:
  De novo purine biosynthesis, PRPP + glutamine => IMP (M00048)
  Adenine ribonucleotide biosynthesis, IMP => ADP,ATP (M00049)
  Guanine ribonucleotide biosynthesis, IMP => GDP,GTP (M00050)
  Deoxyribonucleotide biosynthesis, ADP/GDP/CDP/UDP => dATP/dGTP/dCTP/dUTP (M00053)
  PRPP biosynthesis, ribose-5P => PRPP (M00005)

Related pathways:
  Pentose phosphate pathway; Arginine biosynthesis; Alanine, aspartate and glutamate metabolism; Glycine, serine and threonine metabolism; Histidine metabolism; Glyoxylate and dicarboxylate metabolism; Thiamine metabolism; Riboflavin metabolism; Folate biosynthesis
